Organism: Oryza nivara
Source: PlantRegMap
Method: promoter scan with the factor's binding motif, no further support

Genes with the motif in their promoter (831):
ONIVA01G18860, ONIVA02G24990, ONIVA01G14640, ONIVA12G12720, ONIVA02G12610, ONIVA07G24470, ONIVA12G16770, EPlONIG00000000631, ONIVA08G11660, ONIVA04G02610, ONIVA12G08110, ONIVA08G19210, ONIVA08G03840, ONIVA01G43990, ONIVA03G03130, ONIVA04G29720, ONIVA03G38630, ONIVA06G23090, ONIVA08G13560, ONIVA03G29590, ONIVA04G22810, ONIVA01G13190, EPlONIG00000000858, ONIVA02G00520, ONIVA08G16000,
ONIVA05G18610, ONIVA09G13870, ONIVA02G08190, ONIVA06G12890, ONIVA02G17970, ONIVA05G27410, ONIVA03G37320, ONIVA06G30170, ONIVA07G24290, ONIVA06G09140, ONIVA07G07390, ONIVA06G27170, ONIVA05G14580, ONIVA02G37340, ONIVA11G14380, ONIVA01G31220, ONIVA01G46160, ONIVA10G09200, ONIVA04G03600, ONIVA03G36100, ONIVA06G12010, ONIVA10G11220, ONIVA02G26220, ONIVA06G16120, ONIVA06G28680,
ONIVA05G05720, ONIVA11G20460, ONIVA10G02850, ONIVA04G04650, ONIVA12G17650, ONIVA07G18970, ONIVA07G08170, ONIVA01G06900, ONIVA03G05030, ONIVA07G05610, ONIVA02G37930, ONIVA07G09720, ONIVA01G14510, ONIVA02G12710, ONIVA02G20460, ONIVA08G02360, ONIVA09G04100, ONIVA01G12750, ONIVA11G05200, ONIVA07G19540, ONIVA09G16430, ONIVA01G50310, ONIVA06G13950, ONIVA04G09230, ONIVA03G34910,
ONIVA05G06890, ONIVA06G28330, ONIVA02G04500, ONIVA08G13300, EPlONIG00000000047, ONIVA02G09220, ONIVA02G37630, ONIVA10G03680, ONIVA11G00810, ONIVA11G18140, ONIVA07G07630, ONIVA07G10670, ONIVA11G21150, ONIVA03G10500, ONIVA06G03680, ONIVA02G40600, ONIVA01G00700, ONIVA05G17250, ONIVA12G13900, ONIVA03G33550, ONIVA01G28430, ONIVA11G06840, EPlONIG00000001809, ONIVA08G26840, ONIVA02G26330,
ONIVA06G02080, ONIVA06G08380, ONIVA04G00360, ONIVA06G28560, ONIVA12G13500, ONIVA02G01160, ONIVA03G15170, ONIVA04G23090, ONIVA06G08800, ONIVA07G05860, ONIVA04G29560, ONIVA04G06640, ONIVA10G19690, ONIVA12G17870, ONIVA06G00620, ONIVA08G26770, ONIVA04G15760, ONIVA05G19500, ONIVA03G21570, ONIVA01G02590, ONIVA11G05330, ONIVA11G13110, ONIVA12G02510, ONIVA05G02830, ONIVA12G10830,
ONIVA03G40330, ONIVA09G14340, ONIVA07G04330, ONIVA07G14380, ONIVA09G02320, ONIVA05G07730, ONIVA01G42040, ONIVA02G38430, ONIVA02G11740, ONIVA06G11690, ONIVA12G03280, ONIVA04G24880, ONIVA08G03010, ONIVA09G06810, ONIVA09G17590, ONIVA01G01660, ONIVA05G11280, ONIVA02G02730, ONIVA07G27200, ONIVA01G35880, ONIVA03G25010, ONIVA03G16740, ONIVA01G28800, ONIVA07G23520, ONIVA07G09930,
ONIVA01G11480, ONIVA03G16910, ONIVA08G26940, ONIVA03G00960, ONIVA06G25210, ONIVA03G01190, ONIVA02G28530, ONIVA03G32780, ONIVA11G05170, ONIVA02G10740, ONIVA05G21800, ONIVA03G04030, ONIVA03G28730, ONIVA02G26610, ONIVA05G21840, ONIVA05G05810, ONIVA05G29570, ONIVA11G16100, ONIVA01G24720, ONIVA08G22510, ONIVA05G28700, ONIVA04G10940, ONIVA03G41950, ONIVA02G08830, ONIVA06G23210,
EPlONIG00000000189, ONIVA03G17380, ONIVA03G14080, ONIVA08G23420, ONIVA09G04610, ONIVA06G19310, ONIVA03G17210, ONIVA12G03470, ONIVA01G44250, ONIVA07G26770, ONIVA01G24410, ONIVA02G20550, ONIVA08G11740, ONIVA04G18280, ONIVA12G02040, ONIVA10G05500, ONIVA09G13370, ONIVA03G34340, ONIVA01G25940, ONIVA01G19970, ONIVA10G05400, ONIVA03G08650, ONIVA05G01270, ONIVA02G40800, ONIVA03G29920,
ONIVA12G14900, ONIVA08G05590, ONIVA01G26040, ONIVA02G19100, ONIVA02G00700, ONIVA01G27860, ONIVA02G40710, ONIVA03G30280, ONIVA01G21200, ONIVA02G02930, ONIVA01G02620, ONIVA05G20710, ONIVA02G03020, ONIVA08G14100, ONIVA06G02700, ONIVA02G32660, ONIVA12G17250, ONIVA05G07090, ONIVA10G07580, ONIVA10G10730, ONIVA01G10890, ONIVA05G10120, ONIVA03G23970, ONIVA06G05200, ONIVA05G00770,
ONIVA04G13740, ONIVA11G17260, ONIVA11G08060, ONIVA08G13820, ONIVA12G16750, ONIVA11G17190, ONIVA02G10020, ONIVA03G31390, ONIVA04G00280, ONIVA03G23110, ONIVA04G26340, ONIVA08G24760, ONIVA12G03440, ONIVA04G09370, ONIVA11G18480, ONIVA03G12730, ONIVA02G35850, EPlONIG00000000456, ONIVA10G00930, ONIVA07G02260, ONIVA03G21080, ONIVA01G41020, ONIVA02G37030, ONIVA11G16000, ONIVA02G36460,
EPlONIG00000001039, ONIVA05G04660, ONIVA03G32470, ONIVA01G42110, ONIVA07G07530, ONIVA06G23660, ONIVA06G24990, ONIVA01G47900, ONIVA12G17960, ONIVA01G09630, ONIVA07G10910, ONIVA10G21450, ONIVA02G35730, ONIVA08G00290, ONIVA07G20660, ONIVA01G05920, ONIVA07G04270, ONIVA11G20130, ONIVA03G30780, ONIVA08G11430, ONIVA05G02050, ONIVA09G17600, ONIVA05G29680, ONIVA01G46010, ONIVA05G25920,
ONIVA05G05370, ONIVA01G21120, ONIVA01G06210, ONIVA10G12690, ONIVA11G03810, ONIVA01G41290, ONIVA11G02160, ONIVA06G26240, ONIVA06G27310, EPlONIG00000000866, ONIVA07G00420, ONIVA04G09960, ONIVA04G08210, ONIVA01G17390, ONIVA09G18910, ONIVA03G13010, ONIVA11G10120, ONIVA02G09880, ONIVA06G01510, ONIVA02G20430, ONIVA01G40660, ONIVA04G28040, ONIVA07G04000, ONIVA04G16550, ONIVA05G23000,
ONIVA05G01200, ONIVA09G04070, ONIVA04G28390, ONIVA02G04740, ONIVA06G03670, ONIVA03G14620, ONIVA07G27190, ONIVA01G00350, ONIVA08G26660, ONIVA01G29910, ONIVA03G40620, ONIVA02G17090, ONIVA06G11470, EPlONIG00000001251, ONIVA03G32220, ONIVA07G19330, ONIVA12G00860, ONIVA06G29180, ONIVA07G25900, ONIVA10G17960, ONIVA10G18930, ONIVA07G26680, ONIVA12G14490, ONIVA09G19130, ONIVA06G14060,
ONIVA06G15260, EPlONIG00000000555, ONIVA01G44270, ONIVA02G10230, ONIVA02G22710, ONIVA02G00660, ONIVA08G15930, ONIVA01G29890, ONIVA05G01070, ONIVA03G36770, ONIVA08G16090, ONIVA08G21380, ONIVA03G05630, ONIVA04G03010, ONIVA08G03850, ONIVA07G05110, ONIVA05G15310, ONIVA03G43710, ONIVA06G28690, ONIVA10G18800, ONIVA11G05870, ONIVA03G26720, ONIVA07G14120, ONIVA10G04010, ONIVA12G05260,
ONIVA11G01320, ONIVA11G19860, ONIVA07G04390, ONIVA08G25210, ONIVA04G08280, ONIVA06G12150, ONIVA02G32480, ONIVA07G20720, ONIVA02G25960, ONIVA01G27070, ONIVA02G35480, ONIVA05G25230, ONIVA05G00420, ONIVA07G03750, ONIVA08G20410, ONIVA02G32380, ONIVA07G23410, ONIVA07G09940, ONIVA03G38320, ONIVA12G15540, ONIVA08G21710, ONIVA11G05380, ONIVA07G23640, ONIVA11G16040, EPlONIG00000001727,
ONIVA08G14830, ONIVA11G07840, ONIVA01G46060, ONIVA11G21880, ONIVA12G02910, ONIVA10G09370, ONIVA10G16020, EPlONIG00000001012, ONIVA12G02250, ONIVA03G18630, ONIVA04G28050, ONIVA11G19180, ONIVA08G24970, ONIVA04G14750, ONIVA08G24520, ONIVA03G26160, ONIVA07G03210, ONIVA08G23740, ONIVA04G11240, ONIVA07G22590, ONIVA03G38310, ONIVA04G29570, ONIVA11G08260, ONIVA09G18900, ONIVA04G17910,
ONIVA03G37920, ONIVA03G33810, ONIVA03G31430, ONIVA06G07850, ONIVA02G08310, ONIVA09G16180, ONIVA06G07170, ONIVA09G17610, ONIVA09G09210, ONIVA08G25390, ONIVA12G02670, ONIVA01G06860, ONIVA06G02910, ONIVA11G05260, ONIVA09G17200, ONIVA02G03370, ONIVA09G01970, ONIVA11G16450, ONIVA02G30600, ONIVA01G11460, ONIVA06G08640, ONIVA03G17220, ONIVA01G48490, ONIVA03G35500, ONIVA11G06110,
ONIVA02G01630, ONIVA03G40900, ONIVA03G31210, EPlONIG00000001598, ONIVA06G25680, ONIVA01G46600, ONIVA04G21180, ONIVA04G22280, ONIVA10G05880, ONIVA06G15880, ONIVA03G28550, ONIVA08G23920, ONIVA05G25240, ONIVA02G40500, ONIVA08G17090, ONIVA10G10420, ONIVA04G07050, ONIVA07G10020, ONIVA09G09360, ONIVA12G01670, ONIVA07G09470, ONIVA02G00030, ONIVA01G17270, ONIVA08G07030, ONIVA11G00700,
ONIVA02G12840, ONIVA01G16870, ONIVA04G07530, ONIVA11G13600, ONIVA01G45450, ONIVA01G06930, ONIVA09G14300, ONIVA03G14380, ONIVA01G07130, ONIVA05G19260, ONIVA01G11650, ONIVA11G05790, ONIVA07G05410, ONIVA02G35910, ONIVA07G06870, ONIVA10G08600, ONIVA01G01610, ONIVA05G27310, ONIVA01G12150, ONIVA01G23580, ONIVA06G22540, ONIVA05G27070, ONIVA02G10540, ONIVA06G13510, ONIVA12G01000,
ONIVA07G03730, ONIVA03G34530, ONIVA03G34940, ONIVA01G42360, ONIVA04G22790, ONIVA07G23010, ONIVA01G10040, ONIVA02G19190, ONIVA07G16370, ONIVA03G03210, ONIVA05G03120, ONIVA11G08950, ONIVA09G11950, ONIVA10G12520, ONIVA09G08590, ONIVA03G05770, ONIVA07G17490, ONIVA03G29570, ONIVA02G29710, ONIVA05G26330, ONIVA01G35040, ONIVA08G03370, ONIVA01G49030, ONIVA08G13590, ONIVA06G23870,
ONIVA11G04410, ONIVA07G01770, ONIVA01G06610, ONIVA03G06170, ONIVA11G14550, ONIVA03G17190, ONIVA02G26590, ONIVA03G40890, ONIVA01G14610, ONIVA06G26900, ONIVA03G13420, ONIVA08G17510, ONIVA05G13950, ONIVA03G06190, ONIVA10G16200, ONIVA05G00180, ONIVA09G07570, ONIVA09G12710, ONIVA01G10030, ONIVA02G39930, ONIVA09G08830, ONIVA04G10290, ONIVA11G13180, ONIVA04G10340, EPlONIG00000001943,
ONIVA02G22630, ONIVA07G14570, ONIVA06G04110, ONIVA11G03220, ONIVA08G01410, ONIVA05G27630, ONIVA01G06800, ONIVA05G15720, ONIVA01G35260, ONIVA10G10300, ONIVA03G10390, ONIVA05G27060, ONIVA01G44500, ONIVA12G18680, ONIVA09G18720, ONIVA03G29830, ONIVA10G11910, ONIVA06G02830, ONIVA06G10100, ONIVA02G19650, ONIVA02G31270, ONIVA01G41190, ONIVA04G21320, ONIVA06G27250, ONIVA03G41040,
ONIVA08G15510, ONIVA07G16480, ONIVA09G07400, ONIVA01G40260, ONIVA12G16170, ONIVA11G15530, ONIVA08G16650, ONIVA12G05270, ONIVA01G08790, ONIVA01G21310, ONIVA07G16600, ONIVA02G39770, ONIVA03G20600, ONIVA11G09840, ONIVA04G14320, ONIVA06G18150, ONIVA07G04290, ONIVA04G05330, ONIVA07G21090, ONIVA03G00680, ONIVA09G10520, ONIVA03G22060, ONIVA03G14510, ONIVA05G24630, ONIVA08G24050,
ONIVA02G14120, ONIVA12G05550, ONIVA01G11800, ONIVA02G18460, ONIVA05G06110, ONIVA05G20290, EPlONIG00000000736, ONIVA12G03070, ONIVA04G08930, ONIVA01G47220, ONIVA02G30290, ONIVA08G24600, ONIVA08G09100, ONIVA08G20660, ONIVA11G02140, ONIVA07G06730, ONIVA11G16170, ONIVA02G33810, ONIVA03G12960, ONIVA08G13960, EPlONIG00000000653, ONIVA09G05940, ONIVA01G22270, ONIVA02G31760, ONIVA09G03680,
ONIVA05G10800, ONIVA08G07450, ONIVA01G08440, ONIVA07G10750, ONIVA01G42190, ONIVA04G08910, ONIVA01G34100, ONIVA01G37930, ONIVA04G28930, ONIVA04G15770, ONIVA05G02820, ONIVA03G25510, ONIVA03G04980, ONIVA02G34030, ONIVA01G48070, EPlONIG00000001541, ONIVA05G03830, EPlONIG00000000399, ONIVA10G16350, ONIVA01G31670, ONIVA08G13070, ONIVA01G40710, ONIVA07G04420, ONIVA01G37420, ONIVA07G22500,
ONIVA07G19340, ONIVA06G02240, ONIVA12G05380, ONIVA11G15000, ONIVA01G48880, ONIVA09G08530, ONIVA09G01660, ONIVA07G11130, ONIVA07G13740, EPlONIG00000000055, ONIVA08G15990, ONIVA09G18150, ONIVA02G23780, ONIVA12G16160, ONIVA07G10450, ONIVA02G18250, ONIVA12G14580, ONIVA03G24310, ONIVA09G05870, ONIVA01G30290, ONIVA04G20610, ONIVA03G38270, ONIVA01G29970, ONIVA04G08220, ONIVA10G09550,
ONIVA12G16970, ONIVA01G04580, ONIVA01G23910, ONIVA03G12600, ONIVA02G08780, ONIVA03G33490, ONIVA03G34830, ONIVA03G01200, ONIVA02G35750, ONIVA09G04980, ONIVA11G22810, ONIVA10G07070, ONIVA01G36990, ONIVA08G26150, ONIVA06G05830, ONIVA03G02380, ONIVA02G08850, ONIVA06G07080, ONIVA09G15360, ONIVA01G14040, ONIVA01G05900, ONIVA04G03220, ONIVA02G09870, ONIVA09G16740, ONIVA03G05800,
ONIVA04G24180, ONIVA07G18790, ONIVA01G39750, EPlONIG00000000650, ONIVA10G12740, ONIVA08G03310, ONIVA10G21580, ONIVA01G47060, ONIVA06G31120, ONIVA05G09880, ONIVA06G03560, ONIVA02G09840, ONIVA05G04310, ONIVA02G36410, ONIVA06G04720, ONIVA01G35790, ONIVA04G21810, ONIVA10G03850, ONIVA03G10700, ONIVA02G27230, ONIVA07G03740, ONIVA08G09120, ONIVA10G06710, ONIVA11G02330, ONIVA02G37590,
ONIVA10G17660, ONIVA03G41730, ONIVA08G10920, ONIVA12G08450, ONIVA11G19050, ONIVA04G19620, ONIVA08G17500, ONIVA07G20650, EPlONIG00000001884, ONIVA11G23070, ONIVA02G34800, ONIVA01G46050, ONIVA03G18440, ONIVA03G01850, ONIVA11G19000, ONIVA02G31260, ONIVA04G24790, ONIVA11G01230, ONIVA05G00750, ONIVA02G15380, ONIVA08G15880, ONIVA02G03320, ONIVA02G16600, ONIVA08G24590, ONIVA04G07060,
ONIVA11G22610, ONIVA04G18860, ONIVA09G12150, ONIVA02G25580, ONIVA09G14810, ONIVA11G21890, ONIVA12G14890, ONIVA04G26290, ONIVA07G14370, ONIVA01G50100, ONIVA03G29760, ONIVA05G02470, ONIVA01G49060, ONIVA03G25830, ONIVA11G14790, ONIVA03G35770, ONIVA07G23140, ONIVA08G04820, ONIVA08G24540, ONIVA02G07560, ONIVA01G44650, ONIVA11G17200, ONIVA03G43660, ONIVA06G28660, ONIVA01G09790,
EPlONIG00000000061, ONIVA01G08780, EPlONIG00000001013, ONIVA03G03390, ONIVA02G31850, ONIVA04G03110, ONIVA04G09140, ONIVA05G17350, ONIVA01G40550, ONIVA06G21620, ONIVA03G00640, ONIVA10G02310, ONIVA07G02980, ONIVA01G43120, ONIVA03G38100, ONIVA06G03220, ONIVA05G26430, ONIVA12G12730, ONIVA10G01700, ONIVA02G29000, ONIVA04G29770, ONIVA12G00880, ONIVA01G49110, ONIVA03G05860, ONIVA06G02220,
ONIVA10G19430, ONIVA07G04890, ONIVA06G23550, ONIVA11G02290, ONIVA02G24280, ONIVA06G12810, ONIVA10G03700, ONIVA03G23910, ONIVA05G29310, ONIVA03G43150, ONIVA06G08350, ONIVA02G06490, EPlONIG00000000056, ONIVA05G04860, ONIVA01G22190, ONIVA08G26160, ONIVA11G18520, ONIVA09G03690, ONIVA07G07100, ONIVA09G03190, ONIVA01G11970, ONIVA01G07840, ONIVA04G00230, ONIVA06G08870, ONIVA01G29980,
ONIVA05G06510, ONIVA06G02940, ONIVA03G39680, ONIVA05G08200, ONIVA03G06660, ONIVA09G07160, ONIVA07G25560, ONIVA12G07270, ONIVA02G35980, ONIVA08G05600, ONIVA01G22890, ONIVA09G05410, ONIVA10G16820, ONIVA11G21990, ONIVA05G25220, ONIVA08G05760, ONIVA06G11150, ONIVA11G05860, ONIVA05G00250, ONIVA10G14670, ONIVA03G43280, ONIVA05G08320, ONIVA11G04980, ONIVA04G08300, ONIVA06G21220,
ONIVA04G01220, ONIVA05G01010, ONIVA03G39820, ONIVA03G09060, ONIVA08G18220, ONIVA11G00490

Regulon: ONIVA07G23600 targets
